EIF5A hypusination in Gossypium australe

Class: Protein modification. Proteins placed by automatic annotation (unreviewed entries).

Member: deoxyhypusine monooxygenase (EC 1.14.99.29). Genes: EPI10_013835 (A0A5B6URA0)
  [eIF5A protein]-deoxyhypusine + AH2 + O2 = [eIF5A protein]-hypusine + A + H2O [RHEA:14101]
